beta-Alanine metabolism - Chromobacterium rhizoryzae
KEGG pathway crz00410
Organism: Chromobacterium rhizoryzae (Prokaryotes > Bacteria > Betaproteobacteria > Chromobacterium)
Derived from the reference map by orthology, which does not show that the pathway is active here.
Class: Metabolism > Metabolism of other amino acids

[Reactions]
* Propenoyl-CoA <=> 3-Hydroxypropionyl-CoA. 3-Hydroxypropionyl-CoA <=> Propenoyl-CoA + H2O (R03045, EC 4.2.1.17). Catalysed by enoyl-CoA hydratase: D1345_20080.
* 3-Oxopropanoate => Acetyl-CoA. 3-Oxopropanoate + CoA + NAD+ <=> Acetyl-CoA + CO2 + NADH + H+ (R00705, EC 1.2.1.18, 1.2.1.27). Catalysed by malonate-semialdehyde dehydrogenase (acetylating) / methylmalonate-semialdehyde dehydrogenase: mmsA (D1345_09625), mmsA (D1345_02130).
* 3-Oxopropanoate => Acetyl-CoA. 3-Oxopropanoate + CoA + NADP+ <=> Acetyl-CoA + CO2 + NADPH + H+ (R00706, EC 1.2.1.18). Catalysed by malonate-semialdehyde dehydrogenase (acetylating) / methylmalonate-semialdehyde dehydrogenase: mmsA.
* 3-Oxopropanoate <=> beta-Alanine. L-Alanine + 3-Oxopropanoate <=> Pyruvate + beta-Alanine (R00907, EC 2.6.1.18). Catalysed by beta-alanine--pyruvate transaminase: D1345_02125.
* beta-Alanine <=> 3-Oxopropanoate. beta-Alanine + 2-Oxoglutarate <=> 3-Oxopropanoate + L-Glutamate (R00908, EC 2.6.1.19). Catalysed by 4-aminobutyrate aminotransferase: gabT (D1345_02925).
* beta-Alanine => Pantothenate. ATP + (R)-Pantoate + beta-Alanine <=> AMP + Diphosphate + Pantothenate (R02473, EC 6.3.2.1). Catalysed by pantoate--beta-alanine ligase: D1345_06745.
* L-Aspartate => beta-Alanine. L-Aspartate <=> beta-Alanine + CO2 (R00489, EC 4.1.1.11). Catalysed by aspartate 1-decarboxylase: D1345_06750.
